MapMan bin: Amino acid metabolism > biosynthesis > serine family > non-photorespiratory serine > phosphoserine aminotransferase
Species: Punica granatum
Database: MapMan bin assignment (PLAZA 5.0)
Identifier: 4.1.4.1.2
Parent bin: Amino acid metabolism > biosynthesis > serine family > non-photorespiratory serine

Genes assigned to this bin (1):
- PGR119G1501
